Hexose metabolism in Corvus moneduloides

Class: Carbohydrate metabolism. Proteins placed by automatic annotation (unreviewed entries).

Member: hexokinase (EC 2.7.1.1); glucokinase (EC 2.7.1.2). Genes: HKDC1 (A0A8C3DJG0)
  D-glucose + ATP = D-glucose 6-phosphate + ADP + H(+) [RHEA:17825]
  a D-hexose + ATP = a D-hexose 6-phosphate + ADP + H(+) [RHEA:22740]
Member: hexokinase (EC 2.7.1.1); glucokinase (EC 2.7.1.2). Genes: LOC116435514 (A0A8C3DXX8)
  D-glucose + ATP = D-glucose 6-phosphate + ADP + H(+) [RHEA:17825]
  a D-hexose + ATP = a D-hexose 6-phosphate + ADP + H(+) [RHEA:22740]
  D-fructose + ATP = D-fructose 6-phosphate + ADP + H(+) [RHEA:16125]
Member: hexokinase (EC 2.7.1.1); glucokinase (EC 2.7.1.2). Genes: GCK (A0A8C3DX72), HK3 (A0A8C3GYW1)
  D-glucose + ATP = D-glucose 6-phosphate + ADP + H(+) [RHEA:17825]
  a D-hexose + ATP = a D-hexose 6-phosphate + ADP + H(+) [RHEA:22740]
  D-fructose + ATP = D-fructose 6-phosphate + ADP + H(+) [RHEA:16125]
  D-mannose + ATP = D-mannose 6-phosphate + ADP + H(+) [RHEA:11028]
